Organism: Halostreptopolyspora alba. Proteins placed by automatic annotation (unreviewed entries).

Sub-pathway: protein N(6)-(lipoyl)lysine from octanoyl-[acyl-carrier-protein]
Step 1 of 2: lipoyl(octanoyl) transferase (EC 2.3.1.181). Genes: lipB (EFW17_21515, A0A3N0E1M5)
  octanoyl-[ACP] + L-lysyl-[protein] = N(6)-octanoyl-L-lysyl-[protein] + holo-[ACP] + H(+) [RHEA:17665]
Step 2 of 2: lipoyl synthase (EC 2.8.1.8). Genes: lipA (EFW17_21510, A0A3N0E1N2)
  [[Fe-S] cluster scaffold protein carrying a second [4Fe-4S](2+) cluster] + N(6)-octanoyl-L-lysyl-[protein] + 2 oxidized [2Fe-2S]-[ferredoxin] + 2 S-adenosyl-L-methionine + 4 H(+) = [[Fe-S] cluster scaffold protein] + N(6)-[(R)-dihydrolipoyl]-L-lysyl-[protein] + 4 Fe(3+) + 2 hydrogen sulfide + 2 5'-deoxyadenosine + 2 L-methionine + 2 reduced [2Fe-2S]-[ferredoxin] [RHEA:16585]

Pathway: protein lipoylation via endogenous pathway (protein modification) in Halostreptopolyspora alba.
